A KEGG organism pathway
Organism: Kitasatospora dryopteridis KL5 (Prokaryotes > Bacteria > Actinomycetota > Kitasatosporales)
The steps and any description are KEGG's general ones. This genome's genes are matched to them by orthology.
Only part of this genome's gene assignments is listed here.

[Genes]
* ffs (ACQ614_17160): signal recognition particle 4.5S RNA [K01983]
* secG (ACQ614_25260): preprotein translocase subunit SecG [K03075]

This pathway is Protein export - Kitasatospora dryopteridis KL5.
KEGG pathway kdr03060
Class: Genetic Information Processing > Folding, sorting and degradation
